Pentose phosphate pathway in Geodermatophilus poikilotrophus

Class: Carbohydrate degradation. Proteins placed by automatic annotation (unreviewed entries).

Sub-pathway: D-glyceraldehyde 3-phosphate and beta-D-fructose 6-phosphate from D-ribose 5-phosphate and D-xylulose 5-phosphate (non-oxidative stage)
Step 2 of 3: transaldolase (EC 2.2.1.2). Genes: tal (SAMN04488546_0872, A0A1I0A0V8)
  D-sedoheptulose 7-phosphate + D-glyceraldehyde 3-phosphate = D-erythrose 4-phosphate + beta-D-fructose 6-phosphate [RHEA:17053]

Sub-pathway: D-ribulose 5-phosphate from D-glucose 6-phosphate (oxidative stage)
Step 1 of 3: glucose-6-phosphate dehydrogenase (NADP(+)) (EC 1.1.1.49); glucose-6-phosphate dehydrogenase [NAD(P)(+)] (EC 1.1.1.363). Genes: zwf (SAMN04488546_0874, A0A1I0A1F5), zwf (SAMN04488546_1369, A0A1I0BNC2), zwf (SAMN04488546_2584, A0A1I0ETR9)
  D-glucose 6-phosphate + NADP(+) = 6-phospho-D-glucono-1,5-lactone + NADPH + H(+) [RHEA:15841]
Step 2 of 3: 6-phosphogluconolactonase (EC 3.1.1.31). Genes: pgl (SAMN04488546_0876, A0A1I0A1L1)
  6-phospho-D-glucono-1,5-lactone + H2O = 6-phospho-D-gluconate + H(+) [RHEA:12556]
